Organism: Paenalcaligenes hominis microbial, genome GCF_002005365.1 (Betaproteobacteria); 5 of 12 orthologous groups of one pathway present.

- MenF, Isochorismate synthase (COG1169; EC 5.4.4.2): PAEH1_RS09540 (WP_159436853.1, 328 aa)
- MenH, 2-succinyl-6-hydroxy-2,4-cyclohexadiene-1-carboxylate synthase (COG0596; EC 4.2.99.20): PAEH1_RS00715 (WP_077732973.1, 233 aa), PAEH1_RS02985 (WP_254045839.1, 306 aa), PAEH1_RS03565 (WP_077733424.1, 274 aa), PAEH1_RS06190 (WP_159436836.1, 276 aa), PAEH1_RS07360 (WP_077733990.1, 265 aa), PAEH1_RS09740 (WP_077734354.1, 276 aa), PAEH1_RS11260 (WP_077735026.1, 265 aa)
- MenE/FadK, O-succinylbenzoic acid-CoA ligase (COG0318; EC 6.2.1.26): PAEH1_RS09345 (WP_077734294.1, 543 aa), PAEH1_RS13445 (WP_149026109.1, 178 aa), PAEH1_RS13450 (WP_149026110.1, 318 aa), PAEH1_RS14400 (WP_254045737.1, 281 aa)
- FadM, 1,4-dihydroxy-2-naphthoyl-CoA hydrolase (COG0824; EC 3.1.2.28): PAEH1_RS09390 (WP_077734303.1, 151 aa)
- MtnN, Futalosine hydrolase (COG0775; EC 3.2.2.26): PAEH1_RS10190 (WP_077734413.1, 240 aa)
Not found in this genome: MenD (COG1165), MenC (COG1441), MenB (COG0447), MenA (COG1575), MqnA (COG1427), Add (COG1816), MqnD (COG2107)

Pathway or system: Menaquinone biosynthesis.
